Organism: Cryptococcus deneoformans JEC21. Proteins placed by automatic annotation (unreviewed entries).

Member: galactokinase (EC 2.7.1.6). Genes: CNM00610 (Q5K808), CNB04330 (Q5KLR5)
  alpha-D-galactose + ATP = alpha-D-galactose 1-phosphate + ADP + H(+) [RHEA:13553]
Member: UDP-glucose--hexose-1-phosphate uridylyltransferase (EC 2.7.7.12). Genes: CNB03650 (Q5KLY2)
  alpha-D-galactose 1-phosphate + UDP-alpha-D-glucose = alpha-D-glucose 1-phosphate + UDP-alpha-D-galactose [RHEA:13989]
Member: UDP-glucose 4-epimerase (EC 5.1.3.2). Genes: CNM00600 (Q5K809), CNA06760 (Q5KNE6)
  UDP-alpha-D-glucose = UDP-alpha-D-galactose [RHEA:22168]

Pathway: galactose metabolism (carbohydrate metabolism) in Cryptococcus deneoformans JEC21.
